Menaquinone biosynthesis in Streptomyces scabichelini

Class: Quinol/quinone metabolism. Proteins placed by automatic annotation (unreviewed entries).

Sub-pathway: menaquinol from 1,4-dihydroxy-2-naphthoate
Step 2 of 2: demethylmenaquinone methyltransferase (EC 2.1.1.163). Genes: menG (G5C60_38855, A0A6G4VHW1)
  a 2-demethylmenaquinol + S-adenosyl-L-methionine = a menaquinol + S-adenosyl-L-homocysteine + H(+) [RHEA:42640]

Not placed at a step:
Member: futalosine hydrolase (EC 3.2.2.26). Genes: mqnB (G5C60_45745, A0A6G4VLN8)
  futalosine + H2O = dehypoxanthine futalosine + hypoxanthine [RHEA:25904]
Member: aminodeoxyfutalosine synthase (EC 2.5.1.120). Genes: mqnE (G5C60_48020, A0A6G4VM11)
  3-[(1-carboxyvinyl)-oxy]benzoate + S-adenosyl-L-methionine + H2O = 6-amino-6-deoxyfutalosine + hydrogencarbonate + L-methionine + H(+) [RHEA:33075]
Member: cyclic dehypoxanthinyl futalosine synthase (EC 1.21.98.1). Genes: mqnC (G5C60_38870, A0A6G4VI05)
  dehypoxanthine futalosine + S-adenosyl-L-methionine = cyclic dehypoxanthinylfutalosinate + 5'-deoxyadenosine + L-methionine + H(+) [RHEA:33083]
Member: 5,8-dihydroxy-2-naphthoate synthase (EC 4.1.99.29). Genes: mqnD (G5C60_45750, A0A6G4VKK5)
  cyclic dehypoxanthinylfutalosinate = 1,4-dihydroxy-6-naphthoate + dihydroxyacetone [RHEA:33087]
Member: chorismate dehydratase (EC 4.2.1.151). Genes: mqnA (G5C60_49320, A0A6G4VNF3)
  chorismate = 3-[(1-carboxyvinyl)-oxy]benzoate + H2O [RHEA:40051]
Other members. Genes: menC (G5C60_37530, A0A6G4VG75)
